Protoheme biosynthesis in Actinomyces gaoshouyii

Class: Porphyrin-containing compound metabolism. Proteins placed by automatic annotation (unreviewed entries).

Member: coproporphyrin ferrochelatase (EC 4.99.1.9). Genes: hemH (GCM10011612_02820, A0A8H9H6U8), hemH (GCM10011612_09560, A0A8H9H8Q2)
  Fe-coproporphyrin III + 2 H(+) = coproporphyrin III + Fe(2+) [RHEA:49572]
